AGORA2 Enterobacter mori LMG 25706: Transport, periplasmatic (part 1 of 2)
Organism: Enterobacter mori LMG 25706
397 reactions.

1. (S)-propane-1,2-diol diffusion extracellular to periplasm
   (S)-propane-1,2-diol [extracellular space] ⇌ (S)-propane-1,2-diol [periplasm]

2. S-Propane-1,2-diol facilitated transport, periplasmatic
   (S)-propane-1,2-diol [periplasm] ⇌ (S)-propane-1,2-diol [cytosol]

3. meso-2,6-Diaminoheptanedioate diffusion extracellular to periplasm
   meso-2,6-Diaminoheptanedioate [extracellular space] ⇌ meso-2,6-Diaminoheptanedioate [periplasm]

4. meso-2,6-Diaminoheptanedioate transport via proton symport, reversible, periplasmatic
   meso-2,6-Diaminoheptanedioate [periplasm] + H+ [periplasm] ⇌ meso-2,6-Diaminoheptanedioate [cytosol] + H+ [cytosol]

5. (3,4-dihydroxyphenyl)acetate diffusion extracellular to periplasm
   (3,4-dihydroxyphenyl)acetate [extracellular space] ⇌ (3,4-dihydroxyphenyl)acetate [periplasm]

6. (3,4-dihydroxyphenyl)acetate transport in via proton symport reversible, periplasmatic
   (3,4-dihydroxyphenyl)acetate [periplasm] + H+ [periplasm] ⇌ (3,4-dihydroxyphenyl)acetate [cytosol] + H+ [cytosol]

7. 3-Hydroxyphenylacetate diffusion extracellular to periplasm
   3-Hydroxyphenylacetate [extracellular space] ⇌ 3-Hydroxyphenylacetate [periplasm]

8. 3-Hydroxyphenylacetate transport in via proton symport reversible, periplasmatic
   3-Hydroxyphenylacetate [periplasm] + H+ [periplasm] ⇌ 3-Hydroxyphenylacetate [cytosol] + H+ [cytosol]

9. 4-hydroxybenzoate diffusion extracellular to periplasm
   4-hydroxybenzoate [extracellular space] ⇌ 4-hydroxybenzoate [periplasm]

10. 4-Hydroxybenzoate transport via proton symport, periplasmatic
   4-hydroxybenzoate [periplasm] + H+ [periplasm] ⇌ 4-hydroxybenzoate [cytosol] + H+ [cytosol]

11. 5-aminosalicylic acid (Mesalamine) diffusion extracellular to periplasm
   5-Aminosalicylic Acid (Mesalamine) [extracellular space] ⇌ 5-Aminosalicylic Acid (Mesalamine) [periplasm]

12. 5-aminosalicylic acid permease, periplasmatic
   5-Aminosalicylic Acid (Mesalamine) [periplasm] ⇌ 5-Aminosalicylic Acid (Mesalamine) [cytosol]

13. 5-Fluorouracil diffusion extracellular to periplasm
   5-Fluorouracil [extracellular space] ⇌ 5-Fluorouracil [periplasm]

14. 5-Fluorouracil transport via Faciliated Diffusion, periplasmatic
   5-Fluorouracil [periplasm] ⇌ 5-Fluorouracil [cytosol]

15. 7-Aminoclonazepam diffusion extracellular to periplasm
   7-Aminoclonazepam [extracellular space] ⇌ 7-Aminoclonazepam [periplasm]

16. N-Acetyl-5-Aminosalicylic Acid permease, periplasmatic
   N-Acetyl-5-Aminosalicylic Acid [cytosol] ⇌ N-Acetyl-5-Aminosalicylic Acid [periplasm]

17. N-Acetyl-5-Aminosalicylic Acid diffusion extracellular to periplasm
   N-Acetyl-5-Aminosalicylic Acid [extracellular space] ⇌ N-Acetyl-5-Aminosalicylic Acid [periplasm]

18. acetaldehyde diffusion extracellular to periplasm
   Acetaldehyde [extracellular space] ⇌ Acetaldehyde [periplasm]

19. Acetaldehyde Reversible Transport, periplasmatic
   Acetaldehyde [periplasm] ⇌ Acetaldehyde [cytosol]

20. N-acetyl-D-glucosamine diffusion extracellular to periplasm
   N-acetyl-D-glucosamine [extracellular space] ⇌ N-acetyl-D-glucosamine [periplasm]

21. N-Acetyl-D-glucosamine transport via PEP:Pyr PTS, periplasmatic
   N-acetyl-D-glucosamine [periplasm] + Phosphoenolpyruvate [cytosol] → N-acetyl-D-glucosamine 6-phosphate(2-) [cytosol] + Pyruvate [cytosol]

22. N-Acetylisoniazid permease, periplasmatic
   N-Acetylisoniazid [cytosol] ⇌ N-Acetylisoniazid [periplasm]

23. N-Acetylisoniazid diffusion extracellular to periplasm
   N-Acetylisoniazid [extracellular space] ⇌ N-Acetylisoniazid [periplasm]

24. (R)-Acetoin diffusion extracellular to periplasm
   (R)-Acetoin [extracellular space] ⇌ (R)-Acetoin [periplasm]

25. R acetoin diffusion, periplasmatic
   (R)-Acetoin [periplasm] ⇌ (R)-Acetoin [cytosol]

26. acetate diffusion extracellular to periplasm
   Acetate [extracellular space] ⇌ Acetate [periplasm]

27. acetate transporter, periplasmatic
   Acetate [periplasm] ⇌ Acetate [cytosol]

28. Adenosine diffusion extracellular to periplasm
   Adenosine [extracellular space] ⇌ Adenosine [periplasm]

29. Adenosine Transport Cnt3, periplasmatic
   Adenosine [periplasm] + H+ [periplasm] ⇌ Adenosine [cytosol] + H+ [cytosol]

30. Adenosylcobalamin diffusion extracellular to periplasm
   Adenosylcobalamin [extracellular space] ⇌ Adenosylcobalamin [periplasm]

31. Adenosylcobalamin transport via ABC system, periplasmatic
   Adenosylcobalamin [periplasm] + ATP [cytosol] + H2O [cytosol] → Adenosylcobalamin [cytosol] + ADP [cytosol] + H+ [cytosol] + phosphate [cytosol]

32. 2-Oxoglutarate diffusion extracellular to periplasm
   2-Oxoglutarate [extracellular space] ⇌ 2-Oxoglutarate [periplasm]

33. 2-oxoglutarate reversible transport via symport, periplasmatic
   2-Oxoglutarate [periplasm] + H+ [periplasm] ⇌ 2-Oxoglutarate [cytosol] + H+ [cytosol]

34. L-alanyl-L-aspartate diffusion extracellular to periplasm
   L-alanyl-L-aspartate [extracellular space] ⇌ L-alanyl-L-aspartate [periplasm]

35. L-alanyl-L-aspartate transport via ABC system, periplasmatic
   L-alanyl-L-aspartate [periplasm] + ATP [cytosol] + H2O [cytosol] → ADP [cytosol] + L-alanyl-L-aspartate [cytosol] + H+ [cytosol] + phosphate [cytosol]

36. L-alanyl-L-glutamine diffusion extracellular to periplasm
   L-alanyl-L-glutamine [extracellular space] ⇌ L-alanyl-L-glutamine [periplasm]

37. L-alanyl-L-glutamine transport via ABC system, periplasmatic
   L-alanyl-L-glutamine [periplasm] + ATP [cytosol] + H2O [cytosol] → ADP [cytosol] + L-alanyl-L-glutamine [cytosol] + H+ [cytosol] + phosphate [cytosol]

38. L-alanyl-L-glutamate diffusion extracellular to periplasm
   L-alanyl-L-glutamate [extracellular space] ⇌ L-alanyl-L-glutamate [periplasm]

39. L-alanyl-L-glutamate transport via ABC system, periplasmatic
   L-alanyl-L-glutamate [periplasm] + ATP [cytosol] + H2O [cytosol] → ADP [cytosol] + L-alanyl-L-glutamate [cytosol] + H+ [cytosol] + phosphate [cytosol]

40. L-alanylglycine diffusion extracellular to periplasm
   L-alanylglycine [extracellular space] ⇌ L-alanylglycine [periplasm]

41. L-alanylglycine transport via ABC system, periplasmatic
   L-alanylglycine [periplasm] + ATP [cytosol] + H2O [cytosol] → ADP [cytosol] + L-alanylglycine [cytosol] + H+ [cytosol] + phosphate [cytosol]

42. L-alanyl-L-histidine diffusion extracellular to periplasm
   L-alanyl-L-histidine [extracellular space] ⇌ L-alanyl-L-histidine [periplasm]

43. L-alanyl-L-histidine transport via ABC system, periplasmatic
   L-alanyl-L-histidine [periplasm] + ATP [cytosol] + H2O [cytosol] → ADP [cytosol] + L-alanyl-L-histidine [cytosol] + H+ [cytosol] + phosphate [cytosol]

44. L-alanyl-L-leucine diffusion extracellular to periplasm
   L-alanyl-L-leucine [extracellular space] ⇌ L-alanyl-L-leucine [periplasm]

45. L-alanyl-L-leucine transport via ABC system, periplasmatic
   L-alanyl-L-leucine [periplasm] + ATP [cytosol] + H2O [cytosol] → ADP [cytosol] + L-alanyl-L-leucine [cytosol] + H+ [cytosol] + phosphate [cytosol]

46. L-alanyl-L-threonine diffusion extracellular to periplasm
   L-alanyl-L-threonine [extracellular space] ⇌ L-alanyl-L-threonine [periplasm]

47. L-alanyl-L-threonine transport via ABC system, periplasmatic
   L-alanyl-L-threonine [periplasm] + ATP [cytosol] + H2O [cytosol] → ADP [cytosol] + L-alanyl-L-threonine [cytosol] + H+ [cytosol] + phosphate [cytosol]

48. D-alanine diffusion extracellular to periplasm
   D-alanine [extracellular space] ⇌ D-alanine [periplasm]

49. D-Alanine Transport via Proton Symport, periplasmatic
   D-alanine [periplasm] + H+ [periplasm] ⇌ D-alanine [cytosol] + H+ [cytosol]

50. L-alanine diffusion extracellular to periplasm
   L-alanine [extracellular space] ⇌ L-alanine [periplasm]

51. L-Alanine Reversible Transport via Proton Symport, periplasmatic
   L-alanine [periplasm] + H+ [periplasm] ⇌ L-alanine [cytosol] + H+ [cytosol]

52. Allantoin diffusion extracellular to periplasm
   Allantoin [extracellular space] ⇌ Allantoin [periplasm]

53. Allatoin transport in via proton symport, periplasmatic
   Allantoin [periplasm] + H+ [periplasm] ⇌ Allantoin [cytosol] + H+ [cytosol]

54. 7-Amino Nitrozepam diffusion extracellular to periplasm
   7-Amino Nitrozepam [extracellular space] ⇌ 7-Amino Nitrozepam [periplasm]

55. L-arabinose diffusion extracellular to periplasm
   L-arabinose [extracellular space] ⇌ L-arabinose [periplasm]

56. L-arabinose transport via ABC system, periplasmatic, EC 3.6.3.17
   L-arabinose [periplasm] + ATP [cytosol] + H2O [cytosol] → ADP [cytosol] + L-arabinose [cytosol] + H+ [cytosol] + phosphate [cytosol]

57. Arbutin diffusion extracellular to periplasm
   Arbutin [extracellular space] ⇌ Arbutin [periplasm]

58. arbutin transport via PEP:Pyr PTS, periplasmatic
   Arbutin [periplasm] + Phosphoenolpyruvate [cytosol] → Arbutin 6-phosphate [cytosol] + Pyruvate [cytosol]

59. L-arginine diffusion extracellular to periplasm
   L-arginine [extracellular space] ⇌ L-arginine [periplasm]

60. L-arginine transport via ABC system, periplasmatic, EC 3.6.3.21
   L-arginine [periplasm] + ATP [cytosol] + H2O [cytosol] → ADP [cytosol] + L-arginine [cytosol] + H+ [cytosol] + phosphate [cytosol]

61. Y+Lat2 Utilized Transport, periplasmatic
   L-arginine [periplasm] + Ornithine [cytosol] ⇌ L-arginine [cytosol] + Ornithine [periplasm]

62. ornithine transport via ABC system, periplasmatic, EC 3.6.3.21
   ATP [cytosol] + H2O [cytosol] + Ornithine [periplasm] → ADP [cytosol] + H+ [cytosol] + Ornithine [cytosol] + phosphate [cytosol]

63. putrescine/ornithine antiporter, periplasmatic
   Ornithine [cytosol] + Putrescine [periplasm] ⇌ Ornithine [periplasm] + Putrescine [cytosol]

64. Ornithine diffusion extracellular to periplasm
   Ornithine [extracellular space] ⇌ Ornithine [periplasm]

65. arsenite diffusion extracellular to periplasm
   arsenite [extracellular space] ⇌ arsenite [periplasm]

66. arsenite transport via diffusion, periplasmatic
   arsenite [periplasm] ⇌ arsenite [cytosol]

67. arsenate diffusion extracellular to periplasm
   arsenate [extracellular space] ⇌ arsenate [periplasm]

68. Arsenate transport via permease, periplasmatic
   arsenate [periplasm] ⇌ arsenate [cytosol]

69. L-aspartate diffusion extracellular to periplasm
   L-aspartate [extracellular space] ⇌ L-aspartate [periplasm]

70. L-aspartate transport via ABC system, periplasmatic, EC 3.6.3.21
   L-aspartate [periplasm] + ATP [cytosol] + H2O [cytosol] → ADP [cytosol] + L-aspartate [cytosol] + H+ [cytosol] + phosphate [cytosol]

71. Aspartate transport via proton symport (2 H), periplasmatic
   L-aspartate [periplasm] + 2 H+ [periplasm] ⇌ L-aspartate [cytosol] + 2 H+ [cytosol]

72. L-asparate transport via proton symport (3 H), periplasmatic
   L-aspartate [periplasm] + 3 H+ [periplasm] → L-aspartate [cytosol] + 3 H+ [cytosol]

73. R 2 3 Butanediol diffusion extracellular to periplasm
   R R 2 3 Butanediol [extracellular space] ⇌ R R 2 3 Butanediol [periplasm]

74. R R butanediol transport inout via diffusion reversible, periplasmatic
   R R 2 3 Butanediol [cytosol] ⇌ R R 2 3 Butanediol [periplasm]

75. butanesulfonate diffusion extracellular to periplasm
   butanesulfonate [extracellular space] ⇌ butanesulfonate [periplasm]

76. butanesulfonate transport via ABC system, periplasmatic
   ATP [cytosol] + butanesulfonate [periplasm] + H2O [cytosol] → ADP [cytosol] + butanesulfonate [cytosol] + H+ [cytosol] + phosphate [cytosol]

77. Benzamide transport via proton symport, periplasm
   Benzamide [periplasm] + H+ [periplasm] ⇌ Benzamide [cytosol] + H+ [cytosol]

78. beta-glucuronidase reaction product export Benzoate, periplasmatic
   benzoate [cytosol] → benzoate [periplasm]

79. benzoate diffusion extracellular to periplasm
   benzoate [extracellular space] ⇌ benzoate [periplasm]

80. calcium(2+) diffusion extracellular to periplasm, EC 3.6.3.8
   calcium(2+) [extracellular space] ⇌ calcium(2+) [periplasm]

81. Calcium transport via proton antiport, irreversible, periplasmatic
   calcium(2+) [periplasm] + H+ [cytosol] → calcium(2+) [cytosol] + H+ [periplasm]

82. Cob(I)alamin diffusion extracellular to periplasm
   Cob(I)alamin [extracellular space] ⇌ Cob(I)alamin [periplasm]

83. Cob(1)alamin transport via ABC system, periplasmatic, EC 3.6.3.33
   ATP [cytosol] + Cob(I)alamin [periplasm] + H2O [cytosol] → ADP [cytosol] + Cob(I)alamin [cytosol] + H+ [cytosol] + phosphate [cytosol]

84. Cob(II)alamin diffusion extracellular to periplasm
   Cob(II)alamin [extracellular space] ⇌ Cob(II)alamin [periplasm]

85. Cob(II)alamin transport via ABC system, periplasmatic
   ATP [cytosol] + Cob(II)alamin [periplasm] + H2O [cytosol] → ADP [cytosol] + Cob(II)alamin [cytosol] + H+ [cytosol] + phosphate [cytosol]

86. cadmium transport out via ABC system, periplasmatic
   ATP [cytosol] + Cadmium [cytosol] + H2O [cytosol] → ADP [cytosol] + Cadmium [periplasm] + H+ [cytosol] + phosphate [cytosol]

87. Cadmium diffusion extracellular to periplasm
   Cadmium [extracellular space] ⇌ Cadmium [periplasm]

88. cellobiose diffusion extracellular to periplasm
   cellobiose [extracellular space] ⇌ cellobiose [periplasm]

89. cellobiose transport via PEPPyr PTS, periplasmatic
   cellobiose [periplasm] + Phosphoenolpyruvate [cytosol] → 6-Phospho-beta-D-glucosyl-(1,4)-D-glucose [cytosol] + Pyruvate [cytosol]

90. L-cysteinylglycine diffusion extracellular to periplasm
   L-cysteinylglycine [extracellular space] ⇌ L-cysteinylglycine [periplasm]

91. L-cysteinylglycine transport via ABC system, periplasmatic
   ATP [cytosol] + L-cysteinylglycine [periplasm] + H2O [cytosol] → ADP [cytosol] + L-cysteinylglycine [cytosol] + H+ [cytosol] + phosphate [cytosol]

92. Chloramphenicol diffusion extracellular to periplasm
   Chloramphenicol [extracellular space] ⇌ Chloramphenicol [periplasm]

93. Choline diffusion extracellular to periplasm
   Choline [extracellular space] ⇌ Choline [periplasm]

94. choline transport via proton symport, reversible, periplasmatic
   Choline [periplasm] + H+ [periplasm] ⇌ Choline [cytosol] + H+ [cytosol]

95. Citrate diffusion extracellular to periplasm
   Citrate [extracellular space] ⇌ Citrate [periplasm]

96. Citrate transport via succinate antiport, periplasmatic
   Citrate [periplasm] + Succinate [cytosol] ⇌ Citrate [cytosol] + Succinate [periplasm]

97. succinate transport via proton symport (2 H), periplasmatic
   2 H+ [periplasm] + Succinate [periplasm] → 2 H+ [cytosol] + Succinate [cytosol]

98. succinate transport via proton symport, periplasmatic
   H+ [periplasm] + Succinate [periplasm] ⇌ H+ [cytosol] + Succinate [cytosol]

99. Succintate transport via proton symport (3 H), periplasmatic
   3 H+ [periplasm] + Succinate [periplasm] → 3 H+ [cytosol] + Succinate [cytosol]

100. Succinate diffusion extracellular to periplasm
   Succinate [extracellular space] ⇌ Succinate [periplasm]

101. Chloride diffusion extracellular to periplasm
   Chloride [extracellular space] ⇌ Chloride [periplasm]

102. Major Facilitator(MFS) TCDB:2.A.1.14.6, periplasmatic
   Chloride [periplasm] ⇌ Chloride [cytosol]

103. carbon dioxide diffusion extracellular to periplasm
   CO2 [extracellular space] ⇌ CO2 [periplasm]

104. CO2 Transporter via Diffusion, periplasmatic
   CO2 [periplasm] ⇌ CO2 [cytosol]

105. Co2+ diffusion extracellular to periplasm
   Co2+ [extracellular space] ⇌ Co2+ [periplasm]

106. cobalt transport in/out via permease (no H+), periplasmatic
   Co2+ [cytosol] ⇌ Co2+ [periplasm]

107. cytosine diffusion extracellular to periplasm
   cytosine [extracellular space] ⇌ cytosine [periplasm]

108. cytosine transport in via proton symport, periplasmatic
   cytosine [periplasm] + H+ [periplasm] → cytosine [cytosol] + H+ [cytosol]

109. Cu2+ diffusion extracellular to periplasm
   Cu2+ [extracellular space] ⇌ Cu2+ [periplasm]

110. Copper transport via ABC system, periplasmatic
   ATP [cytosol] + Cu2+ [periplasm] + H2O [cytosol] → ADP [cytosol] + Cu2+ [cytosol] + H+ [cytosol] + phosphate [cytosol]

111. Copper export via ATPase, periplasmatic
   ATP [cytosol] + Cu2+ [cytosol] + H2O [cytosol] → ADP [cytosol] + Cu2+ [periplasm] + H+ [cytosol] + phosphate [cytosol]

112. Cytidine diffusion extracellular to periplasm
   Cytidine [extracellular space] ⇌ Cytidine [periplasm]

113. Cytidine Transport in via Proton Symport, Reversible, periplasmatic
   Cytidine [periplasm] + H+ [periplasm] ⇌ Cytidine [cytosol] + H+ [cytosol]

114. Clonazepam diffusion extracellular to periplasm
   Clonazepam [extracellular space] ⇌ Clonazepam [periplasm]

115. diacetyl transport out via proton antiport, periplasmatic
   Diacetyl [cytosol] + H+ [periplasm] → Diacetyl [periplasm] + H+ [cytosol]

116. Diacetyl diffusion extracellular to periplasm
   Diacetyl [extracellular space] ⇌ Diacetyl [periplasm]

117. 2-deoxyadenosine diffusion extracellular to periplasm
   2-deoxyadenosine [extracellular space] ⇌ 2-deoxyadenosine [periplasm]

118. deoxyadenosine transport in via proton symport reversible, periplasmatic
   2-deoxyadenosine [periplasm] + H+ [periplasm] ⇌ 2-deoxyadenosine [cytosol] + H+ [cytosol]

119. Deoxycytidine diffusion extracellular to periplasm
   Deoxycytidine [extracellular space] ⇌ Deoxycytidine [periplasm]

120. deoxycytidine transport in via proton symport reversible, periplasmatic
   Deoxycytidine [periplasm] + H+ [periplasm] ⇌ Deoxycytidine [cytosol] + H+ [cytosol]

121. Gemcitabine diffusion extracellular to periplasm
   Gemcitabine [extracellular space] ⇌ Gemcitabine [periplasm]

122. Cytidine Deaminase (Gemcitabine), periplasmatic
   Gemcitabine + H2O + H+ → 2,2-Difluorodeoxyuridine + Ammonium  (periplasm)

123. 2,2-Difluorodeoxyuridine diffusion extracellular to periplasm
   2,2-Difluorodeoxyuridine [extracellular space] ⇌ 2,2-Difluorodeoxyuridine [periplasm]

124. Deoxyguanosine diffusion extracellular to periplasm
   Deoxyguanosine [extracellular space] ⇌ Deoxyguanosine [periplasm]

125. deoxyguanosine transport in via proton symport, periplasmatic
   Deoxyguanosine [periplasm] + H+ [periplasm] → Deoxyguanosine [cytosol] + H+ [cytosol]

126. Deoxyinosine diffusion extracellular to periplasm
   Deoxyinosine [extracellular space] ⇌ Deoxyinosine [periplasm]

127. deoxyinosine transport in via proton symport, periplasmatic
   Deoxyinosine [periplasm] + H+ [periplasm] → Deoxyinosine [cytosol] + H+ [cytosol]

128. 2-deoxy-D-ribose diffusion extracellular to periplasm
   2-deoxy-D-ribose [extracellular space] ⇌ 2-deoxy-D-ribose [periplasm]

129. Deoxyribose transport via ABC system, periplasmatic
   ATP [cytosol] + 2-deoxy-D-ribose [periplasm] + H2O [cytosol] → ADP [cytosol] + 2-deoxy-D-ribose [cytosol] + H+ [cytosol] + phosphate [cytosol]

130. Deoxyuridine diffusion extracellular to periplasm
   Deoxyuridine [extracellular space] ⇌ Deoxyuridine [periplasm]

131. deoxyuridine transport in via proton symport, periplasmatic
   Deoxyuridine [periplasm] + H+ [periplasm] → Deoxyuridine [cytosol] + H+ [cytosol]

132. ethanesulfonate diffusion extracellular to periplasm
   ethanesulfonate [extracellular space] ⇌ ethanesulfonate [periplasm]

133. ethanesulfonate transport via ABC system, periplasmatic
   ATP [cytosol] + ethanesulfonate [periplasm] + H2O [cytosol] → ADP [cytosol] + ethanesulfonate [cytosol] + H+ [cytosol] + phosphate [cytosol]

134. ethanol diffusion extracellular to periplasm
   Ethanol [extracellular space] ⇌ Ethanol [periplasm]

135. ethanol reversible transport via proton symport, periplasmatic
   Ethanol [periplasm] + H+ [periplasm] ⇌ Ethanol [cytosol] + H+ [cytosol]

136. 5-Fluorocytosine diffusion extracellular to periplasm
   5-Fluorocytosine [extracellular space] ⇌ 5-Fluorocytosine [periplasm]

137. 5-fluorocytosine transport via Faciliated Diffusion, periplasmatic
   5-Fluorocytosine [periplasm] ⇌ 5-Fluorocytosine [cytosol]

138. Fe2+ diffusion extracellular to periplasm
   Fe2+ [extracellular space] ⇌ Fe2+ [periplasm]

139. iron (II) transport via ABC system, periplasmatic
   ATP [cytosol] + Fe2+ [periplasm] + H2O [cytosol] → ADP [cytosol] + Fe2+ [cytosol] + H+ [cytosol] + phosphate [cytosol]

140. Fe3+ diffusion extracellular to periplasm
   Fe3+ [extracellular space] ⇌ Fe3+ [periplasm]

141. iron (III) transport via ABC system, periplasmatic, EC 3.6.3.30
   ATP [cytosol] + Fe3+ [periplasm] + H2O [cytosol] → ADP [cytosol] + Fe3+ [cytosol] + H+ [cytosol] + phosphate [cytosol]

142. iron III transport, periplasmatic
   Fe3+ [periplasm] → Fe3+ [cytosol]

143. Ferrichrome diffusion extracellular to periplasm
   Ferrichrome [extracellular space] ⇌ Ferrichrome [periplasm]

144. Ferrichrome transport via ABC module, periplasmatic, EC 3.6.3.34
   ATP [cytosol] + Ferrichrome [periplasm] + H2O [cytosol] → ADP [cytosol] + Ferrichrome [cytosol] + H+ [cytosol] + phosphate [cytosol]

145. Formate diffusion extracellular to periplasm
   Formate [extracellular space] ⇌ Formate [periplasm]

146. formate transport in via proton symport, periplasmatic
   Formate [periplasm] + H+ [periplasm] ⇌ Formate [cytosol] + H+ [cytosol]

147. D-Fructose diffusion extracellular to periplasm
   D-Fructose [extracellular space] ⇌ D-Fructose [periplasm]

148. D-fructose transport via PEP:Pyr PTS, periplasmatic
   D-Fructose [periplasm] + Phosphoenolpyruvate [cytosol] → D-Fructose 1-phosphate [cytosol] + Pyruvate [cytosol]

149. L-Fucose 1-phosphate diffusion extracellular to periplasm
   L-Fucose 1-phosphate [extracellular space] ⇌ L-Fucose 1-phosphate [periplasm]

150. Fucose 1-phosphate transport via phosphate antiport, periplasmatic
   L-Fucose 1-phosphate [periplasm] + 2 phosphate [cytosol] ⇌ L-Fucose 1-phosphate [cytosol] + 2 phosphate [periplasm]

151. Fumarate diffusion extracellular to periplasm
   Fumarate [extracellular space] ⇌ Fumarate [periplasm]

152. Fumarate transport via proton symport (2 H), periplasmatic
   Fumarate [periplasm] + 2 H+ [periplasm] → Fumarate [cytosol] + 2 H+ [cytosol]

153. Fumarate transport via diffusion, periplasmatic
   Fumarate [cytosol] ⇌ Fumarate [periplasm]

154. D-Glucose 6-phosphate diffusion extracellular to periplasm
   D-Glucose 6-phosphate [extracellular space] ⇌ D-Glucose 6-phosphate [periplasm]

155. Glucose-6-phosphate transport via phosphate antiport, periplasmatic
   D-Glucose 6-phosphate [periplasm] + 2 phosphate [cytosol] → D-Glucose 6-phosphate [cytosol] + 2 phosphate [periplasm]

156. D-Galactonate diffusion extracellular to periplasm
   D-Galactonate [extracellular space] ⇌ D-Galactonate [periplasm]

157. D-galactonate transport via proton symport, reversible, periplasmatic
   D-Galactonate [periplasm] + H+ [periplasm] ⇌ D-Galactonate [cytosol] + H+ [cytosol]

158. D-Galactarate diffusion extracellular to periplasm
   D-Galactarate [extracellular space] ⇌ D-Galactarate [periplasm]

159. galactarate transport in via proton symport, periplasmatic
   D-Galactarate [periplasm] + H+ [periplasm] ⇌ D-Galactarate [cytosol] + H+ [cytosol]

160. galactitol diffusion extracellular to periplasm
   galactitol [extracellular space] ⇌ galactitol [periplasm]

161. Galactitol transport via PEP:Pyr PTS, periplasmatic
   galactitol [periplasm] + Phosphoenolpyruvate [cytosol] → Galactitol 1-phosphate [cytosol] + Pyruvate [cytosol]

162. galacturonate transport in via proton symport, periplasmatic
   D-Galacturonate [cytosol] + H+ [cytosol] ⇌ D-Galacturonate [periplasm] + H+ [periplasm]

163. D-Galacturonate diffusion extracellular to periplasm
   D-Galacturonate [extracellular space] ⇌ D-Galacturonate [periplasm]

164. D-Galactose diffusion extracellular to periplasm
   D-Galactose [extracellular space] ⇌ D-Galactose [periplasm]

165. D-galactose transport via ABC system, periplasmatic, EC 3.6.3.17
   ATP [cytosol] + D-Galactose [periplasm] + H2O [cytosol] → ADP [cytosol] + D-Galactose [cytosol] + H+ [cytosol] + phosphate [cytosol]

166. Galactose Transport (Uniport), periplasmatic
   D-Galactose [periplasm] ⇌ D-Galactose [cytosol]

167. D-Galactose Transport via Proton Symport, periplasmatic
   D-Galactose [periplasm] + 2 H+ [periplasm] → D-Galactose [cytosol] + 2 H+ [cytosol]

168. D-Glucosamine diffusion extracellular to periplasm
   D-Glucosamine [extracellular space] ⇌ D-Glucosamine [periplasm]

169. D-glucosamine transport via PEP:Pyr PTS, periplasmatic
   D-Glucosamine [periplasm] + Phosphoenolpyruvate [cytosol] → D-Glucosamine 6-phosphate [cytosol] + Pyruvate [cytosol]

170. glucosamine transport (proton symport), periplasmatic
   D-Glucosamine [periplasm] + H+ [periplasm] ⇌ D-Glucosamine [cytosol] + H+ [cytosol]

171. glycolaldehyde diffusion extracellular to periplasm
   glycolaldehyde [extracellular space] ⇌ glycolaldehyde [periplasm]

172. Glycoaldehydye reversible transport, periplasmatic
   glycolaldehyde [periplasm] ⇌ glycolaldehyde [cytosol]

173. D-gluconate diffusion extracellular to periplasm
   D-gluconate [extracellular space] ⇌ D-gluconate [periplasm]

174. D-gluconate transport via proton symport, reversible, periplasmatic
   D-gluconate [periplasm] + H+ [periplasm] ⇌ D-gluconate [cytosol] + H+ [cytosol]

175. D-glucarate(2-) diffusion extracellular to periplasm
   D-glucarate(2-) [extracellular space] ⇌ D-glucarate(2-) [periplasm]

176. glucarate transport in via proton symport, periplasmatic
   D-glucarate(2-) [periplasm] + H+ [periplasm] ⇌ D-glucarate(2-) [cytosol] + H+ [cytosol]

177. D-glucuronate diffusion extracellular to periplasm
   D-glucuronate [extracellular space] ⇌ D-glucuronate [periplasm]

178. glucuronate transport in via proton symport, periplasmatic
   D-glucuronate [periplasm] + H+ [periplasm] ⇌ D-glucuronate [cytosol] + H+ [cytosol]

179. D-glucose diffusion extracellular to periplasm
   D-glucose [extracellular space] ⇌ D-glucose [periplasm]

180. D-glucose transport via ABC system, periplasmatic, EC 3.6.3.17
   ATP [cytosol] + D-glucose [periplasm] + H2O [cytosol] → ADP [cytosol] + D-glucose [cytosol] + H+ [cytosol] + phosphate [cytosol]

181. D-glucose transport via PEP:Pyr PTS, periplasmatic
   D-glucose [periplasm] + Phosphoenolpyruvate [cytosol] → D-Glucose 6-phosphate [cytosol] + Pyruvate [cytosol]

182. L-glutamine diffusion extracellular to periplasm
   L-glutamine [extracellular space] ⇌ L-glutamine [periplasm]

183. L-glutamine transport via ABC system, periplasmatic, EC 3.6.3.21
   ATP [cytosol] + L-glutamine [periplasm] + H2O [cytosol] → ADP [cytosol] + L-glutamine [cytosol] + H+ [cytosol] + phosphate [cytosol]

184. L-glutamate diffusion extracellular to periplasm
   L-glutamate [extracellular space] ⇌ L-glutamate [periplasm]

185. L-glutamate transport via ABC system, periplasmatic, EC 3.6.3.21
   ATP [cytosol] + L-glutamate [periplasm] + H2O [cytosol] → ADP [cytosol] + L-glutamate [cytosol] + H+ [cytosol] + phosphate [cytosol]

186. Na+/glutamate symport (reversible), periplasmatic
   L-glutamate [periplasm] + Sodium [periplasm] ⇌ L-glutamate [cytosol] + Sodium [cytosol]

187. Glycyl-L-asparagine diffusion extracellular to periplasm
   Glycyl-L-asparagine [extracellular space] ⇌ Glycyl-L-asparagine [periplasm]

188. Glycyl-L-asparagine transport via ABC system, periplasmatic
   ATP [cytosol] + Glycyl-L-asparagine [periplasm] + H2O [cytosol] → ADP [cytosol] + Glycyl-L-asparagine [cytosol] + H+ [cytosol] + phosphate [cytosol]

189. Glycyl-L-aspartate diffusion extracellular to periplasm
   Glycyl-L-aspartate [extracellular space] ⇌ Glycyl-L-aspartate [periplasm]

190. Glycyl-L-aspartate transport via ABC system, periplasmatic
   ATP [cytosol] + Glycyl-L-aspartate [periplasm] + H2O [cytosol] → ADP [cytosol] + Glycyl-L-aspartate [cytosol] + H+ [cytosol] + phosphate [cytosol]

191. glycine betaine diffusion extracellular to periplasm
   glycine betaine [extracellular space] ⇌ glycine betaine [periplasm]

192. Glycine betaine transport via ABC system, periplasmatic
   ATP [cytosol] + glycine betaine [periplasm] + H2O [cytosol] → ADP [cytosol] + glycine betaine [cytosol] + H+ [cytosol] + phosphate [cytosol]

193. Glycerol 3-phosphate diffusion extracellular to periplasm
   Glycerol 3-phosphate [extracellular space] ⇌ Glycerol 3-phosphate [periplasm]

194. sn-Glycerol 3-phosphate transport via ABC system, periplasmatic, EC 3.6.3.20
   ATP [cytosol] + Glycerol 3-phosphate [periplasm] + H2O [cytosol] → ADP [cytosol] + Glycerol 3-phosphate [cytosol] + H+ [cytosol] + phosphate [cytosol]

195. Gly-Cys diffusion extracellular to periplasm
   Gly-Cys [extracellular space] ⇌ Gly-Cys [periplasm]

196. Gly-Cys ABC transporter, periplasmatic
   ATP [cytosol] + Gly-Cys [periplasm] + H2O [cytosol] → ADP [cytosol] + Gly-Cys [cytosol] + H+ [cytosol] + phosphate [cytosol]

197. Glycerol diffusion extracellular to periplasm
   Glycerol [extracellular space] ⇌ Glycerol [periplasm]

198. Glycerol Transport via Channel, periplasmatic
   Glycerol [cytosol] ⇌ Glycerol [periplasm]

199. Glycyl-L-glutamine diffusion extracellular to periplasm
   Glycyl-L-glutamine [extracellular space] ⇌ Glycyl-L-glutamine [periplasm]